L-kynurenine degradation in Eufriesea mexicana

Class: Amino-acid degradation. Proteins placed by automatic annotation (unreviewed entries).

Sub-pathway: kynurenate from L-kynurenine
Step 1 of 2: cysteine-S-conjugate beta-lyase (EC 4.4.1.13). Genes: WN48_02261 (A0A310SQL2)
  an S-substituted L-cysteine + H2O = a thiol + pyruvate + NH4(+) [RHEA:18121]
